L-cysteine biosynthesis in Phreatobacter oligotrophus

Class: Amino-acid biosynthesis. Proteins placed by automatic annotation (unreviewed entries).

Sub-pathway: L-cysteine from L-serine
Step 1 of 2: serine O-acetyltransferase (EC 2.3.1.30). Genes: C8P69_103461 (A0A2T4ZF59)
  L-serine + acetyl-CoA = O-acetyl-L-serine + CoA [RHEA:24560]
